A KEGG organism pathway
Organism: Pseudonocardia alni (Prokaryotes > Bacteria > Actinomycetota > Pseudonocardia)
Projected from a reference pathway through KEGG orthologs, so not all of it need apply to this organism.
Only part of this genome's gene assignments is listed here.

Reactions
* Acetyl-CoA <=> Acetoacetyl-CoA. 2 Acetyl-CoA <=> CoA + Acetoacetyl-CoA (R00238, EC 2.3.1.9). Catalysed by acetyl-CoA C-acetyltransferase: PaSha_16705.
* Isopentenyl diphosphate <=> Dimethylallyl diphosphate (R01123, EC 5.3.3.2). Catalysed by isopentenyl-diphosphate Delta-isomerase: idi (PaSha_04020).
* 2-C-Methyl-D-erythritol 2,4-cyclodiphosphate => 1-Hydroxy-2-methyl-2-butenyl 4-diphosphate. 2-C-Methyl-D-erythritol 2,4-cyclodiphosphate + 2 Reduced ferredoxin <=> 1-Hydroxy-2-methyl-2-butenyl 4-diphosphate + H2O + 2 Oxidized ferredoxin (R08689, EC 1.17.7.1). Catalysed by (E)-4-hydroxy-3-methylbut-2-enyl-diphosphate synthase: ispG (PaSha_03180).
* 2-C-Methyl-D-erythritol 2,4-cyclodiphosphate => 1-Hydroxy-2-methyl-2-butenyl 4-diphosphate. 1-Hydroxy-2-methyl-2-butenyl 4-diphosphate + H2O + Oxidized flavodoxin <=> 2-C-Methyl-D-erythritol 2,4-cyclodiphosphate + Reduced flavodoxin (R10859, EC 1.17.7.3). Catalysed by (E)-4-hydroxy-3-methylbut-2-enyl-diphosphate synthase: ispG.

This pathway is Terpenoid backbone biosynthesis - Pseudonocardia alni.
KEGG pathway palq00900
Class: Metabolism > Metabolism of terpenoids and polyketides

Modules complete in this genome
* C5 isoprenoid biosynthesis, non-mevalonate pathway (M00096)
